Lipid metabolism > lipid droplet-associated activities > lipid droplet biogenesis factor (SEIPIN)
Durio zibethinus, MapMan bin assignment (PLAZA 5.0)

Identifier: 5.9.1
Parent bin: Lipid metabolism > lipid droplet-associated activities

Genes assigned to this bin (3):
- Duzib160G0890
- Duzib235G1340
- Duzib213G1096
